Organism: Actinomyces ruminicola. Proteins placed by automatic annotation (unreviewed entries).

Sub-pathway: D-alanine from L-alanine
Step 1 of 1: alanine racemase (EC 5.1.1.1). Genes: SAMN05216355_101556 (A0A1H0A3Q6)
  L-alanine = D-alanine [RHEA:20249]

Pathway: D-alanine biosynthesis (amino-acid biosynthesis) in Actinomyces ruminicola.
